Metabolic network rhea_KLEP7 of Klebsiella pneumoniae subsp. pneumoniae (strain ATCC 700721 / MGH 78578): one group of reactions.

- 4-hydroxy-tetrahydrodipicolinate synthase: (2S,4S)-4-hydroxy-2,3,4,5-tetrahydrodipicolinate + H(+) + H2O <=> pyruvate + L-aspartate 4-semialdehyde [generic compartment 1]. Genes: KPN78578_27610
- argininosuccinate lyase: H(+) + fumarate + L-arginine <=> Argininosuccinic acid [generic compartment 1]. Genes: KPN78578_42040
- imidazole glycerol-phosphate synthase: 5-amino-1-(5-phospho-beta-D-ribosyl)imidazole-4-carboxamide + D-erythro-1-(imidazol-4-yl)glycerol 3-phosphate + H(+) + L-glutamate <=> 5-[(5-phospho-1-deoxy-D-ribulos-1-ylimino)methylamino]-1-(5-phospho-beta-D-ribosyl)imidazole-4-carboxamide + L-glutamine [generic compartment 1]. Genes: KPN78578_24380
- histidine ammonia-lyase: L-histidine <=> trans-urocanate + NH4(+) [generic compartment 1]. Genes: KPN78578_07710

Group: Lyases: carbon-nitrogen lyases (EC 4.3)
